Nucleotide metabolism > purines > GMP biosynthesis > AMP deaminase activities > N6-methylated-AMP deaminase (MAPDA/ADAL)
Physcomitrium patens, MapMan bin assignment (MapMan store resource 542)

Identifier: 6.1.2.1.2
Parent bin: Nucleotide metabolism > purines > GMP biosynthesis > AMP deaminase activities

Genes assigned to this bin (1):
- pp3c11_7970v3.1
